L-homocysteine biosynthesis in Scedosporium apiospermum

Class: Amino-acid biosynthesis. Proteins placed by automatic annotation (unreviewed entries).

Sub-pathway: L-homocysteine from S-adenosyl-L-homocysteine
Step 1 of 1: adenosylhomocysteinase (EC 3.13.2.1). Genes: SAPIO_CDS0052 (A0A084GHF2)
  S-adenosyl-L-homocysteine + H2O = L-homocysteine + adenosine [RHEA:21708]
